Organism: Marchantia polymorpha
Source: MapMan bin assignment (MapMan store resource 538)

Genes assigned to this bin (1):
- mapoly0869s0001

MapMan bin: Phytohormone action > signalling peptides > CRP (cysteine-rich-peptide) category > RALF/RALFL-peptide activity > RALF-peptide receptor (CrRLK1L)
Identifier: 11.10.2.4.2
Parent bin: Phytohormone action > signalling peptides > CRP (cysteine-rich-peptide) category > RALF/RALFL-peptide activity
